Ectoine biosynthesis in Chromohalobacter marismortui

Class: Amine and polyamine biosynthesis. Proteins placed by automatic annotation (unreviewed entries).

Sub-pathway: L-ectoine from L-aspartate 4-semialdehyde
Step 1 of 3: diaminobutyrate--2-oxoglutarate transaminase (EC 2.6.1.76). Genes: C8E00_10350 (A0A4R7NQP6)
  L-2,4-diaminobutanoate + 2-oxoglutarate = L-aspartate 4-semialdehyde + L-glutamate [RHEA:11160]
Step 2 of 3: diaminobutyrate acetyltransferase (EC 2.3.1.178). Genes: ectA (C8E00_10349, A0A4R7NQ38)
  L-2,4-diaminobutanoate + acetyl-CoA = (2S)-4-acetamido-2-aminobutanoate + CoA + H(+) [RHEA:16901]
Step 3 of 3: ectoine synthase (EC 4.2.1.108). Genes: ectC (C8E00_10351, A0A4R7NQB9)
  (2S)-4-acetamido-2-aminobutanoate = L-ectoine + H2O [RHEA:17281]
